A KEGG organism pathway
Organism: Danaus plexippus (monarch butterfly) (Eukaryotes > Animals > Insects > Lepidoptera)
Projected from a reference pathway through KEGG orthologs, so not all of it need apply to this organism.

Genes:
* KGM_200982A: niemann-Pick C1 protein [K12385]
* KGM_200982B: niemann-Pick C1 protein [K12385]
* KGM_207873: hypothetical protein [K12385]
* KGM_208892: hypothetical protein [K12385]
* KGM_206597: fasciclin 2 transmembrane isoform [K06491]
* KGM_206598: fasciclin 2 transmembrane isoform [K06491]

The pathway described above: Virion - Ebolavirus, Lyssavirus and Morbillivirus - Danaus plexippus (monarch butterfly)
KEGG pathway dpl03265
Class: Genetic Information Processing > Information processing in viruses
